# Photosynthesis > photophosphorylation > cytochrome b6/f complex > assembly > CCB cytochrome b6 maturation system (system IV) > assembly factor (CCB1)

Organism: Panicum hallii
Source: MapMan bin assignment (PLAZA 5.0)

Genes assigned to this bin (1):
- Pahal.8G193900

Identifier: 1.1.2.9.1.1
Parent bin: Photosynthesis > photophosphorylation > cytochrome b6/f complex > assembly > CCB cytochrome b6 maturation system (system IV)
